Regulon: TRIUR3_32331 targets (part 3 of 4)
Species: Triticum urartu
Database: PlantRegMap
Method: promoter scan with the factor's binding motif, no further support

Genes with the motif in their promoter, continued:
TRIUR3_13036, TRIUR3_06718, TRIUR3_13355, TRIUR3_04222, TRIUR3_13964, TRIUR3_17241, TRIUR3_08022, TRIUR3_18529, TRIUR3_26951, TRIUR3_26530, TRIUR3_34970, TRIUR3_04387, TRIUR3_12045, TRIUR3_10936, TRIUR3_28258, TRIUR3_08839, TRIUR3_17465, TRIUR3_19532, TRIUR3_00603, TRIUR3_15782, TRIUR3_04335, TRIUR3_15321, TRIUR3_28637, TRIUR3_21822, TRIUR3_33999,
TRIUR3_04980, TRIUR3_13526, TRIUR3_09275, TRIUR3_09170, TRIUR3_18499, TRIUR3_20585, TRIUR3_09218, TRIUR3_20915, TRIUR3_21037, TRIUR3_20419, TRIUR3_28420, TRIUR3_27754, TRIUR3_22851, TRIUR3_17186, TRIUR3_35309, TRIUR3_18093, TRIUR3_28716, TRIUR3_09924, TRIUR3_13255, TRIUR3_13507, TRIUR3_11650, TRIUR3_21920, TRIUR3_01608, TRIUR3_08037, TRIUR3_26739,
TRIUR3_21354, TRIUR3_22290, TRIUR3_25825, TRIUR3_28067, TRIUR3_24370, TRIUR3_12492, TRIUR3_16478, TRIUR3_20865, TRIUR3_22879, TRIUR3_31783, TRIUR3_24291, TRIUR3_14238, TRIUR3_30772, TRIUR3_19071, TRIUR3_04184, TRIUR3_32137, TRIUR3_03256, TRIUR3_16967, TRIUR3_33350, TRIUR3_26611, TRIUR3_27925, TRIUR3_22353, TRIUR3_18203, TRIUR3_30473, TRIUR3_32991,
EPlTURG00000001848, TRIUR3_16684, TRIUR3_10492, TRIUR3_33466, TRIUR3_14392, TRIUR3_21668, TRIUR3_00791, TRIUR3_33239, TRIUR3_26564, TRIUR3_20901, TRIUR3_18363, TRIUR3_24591, TRIUR3_09680, TRIUR3_02445, TRIUR3_04747, TRIUR3_18017, TRIUR3_32884, TRIUR3_23953, TRIUR3_06334, TRIUR3_23906, TRIUR3_34676, TRIUR3_07225, TRIUR3_28854, TRIUR3_15006, TRIUR3_11644,
TRIUR3_21956, TRIUR3_34789, TRIUR3_30194, TRIUR3_27426, TRIUR3_11663, TRIUR3_17161, TRIUR3_08265, TRIUR3_06908, TRIUR3_09377, TRIUR3_22479, TRIUR3_03910, TRIUR3_27788, TRIUR3_16334, TRIUR3_28915, TRIUR3_23935, TRIUR3_28022, TRIUR3_05408, TRIUR3_32381, TRIUR3_09542, TRIUR3_14755, TRIUR3_10961, TRIUR3_31368, TRIUR3_14564, TRIUR3_33131, TRIUR3_20436,
TRIUR3_27480, TRIUR3_19224, TRIUR3_21319, TRIUR3_26572, TRIUR3_05490, TRIUR3_13108, TRIUR3_32637, TRIUR3_10396, TRIUR3_14538, TRIUR3_33001, TRIUR3_28348, TRIUR3_12601, TRIUR3_30123, TRIUR3_33046, TRIUR3_05073, TRIUR3_32648, TRIUR3_10705, TRIUR3_13240, TRIUR3_31157, TRIUR3_00305, TRIUR3_15454, TRIUR3_03144, TRIUR3_05012, TRIUR3_15111, TRIUR3_24403,
TRIUR3_20364, TRIUR3_15276, TRIUR3_11089, TRIUR3_06900, TRIUR3_35074, TRIUR3_28715, TRIUR3_07431, TRIUR3_09305, TRIUR3_05094, TRIUR3_22813, TRIUR3_33318, TRIUR3_19656, TRIUR3_34337, TRIUR3_14723, TRIUR3_20629, TRIUR3_01909, TRIUR3_18431, TRIUR3_18705, TRIUR3_11088, TRIUR3_26089, TRIUR3_30731, TRIUR3_24123, TRIUR3_21162, TRIUR3_23101, TRIUR3_25441,
TRIUR3_32671, TRIUR3_26385, TRIUR3_08821, TRIUR3_29312, TRIUR3_08885, TRIUR3_16612, TRIUR3_25817, TRIUR3_34991, TRIUR3_24749, TRIUR3_14604, TRIUR3_11643, TRIUR3_33059, TRIUR3_15481, TRIUR3_24877, TRIUR3_11405, TRIUR3_29530, TRIUR3_19091, TRIUR3_17360, TRIUR3_06863, TRIUR3_10089, TRIUR3_24194, TRIUR3_17940, TRIUR3_19928, TRIUR3_26893, TRIUR3_06309,
TRIUR3_30426, TRIUR3_24065, TRIUR3_15201, TRIUR3_18177, TRIUR3_03782, TRIUR3_28513, TRIUR3_22498, TRIUR3_02255, TRIUR3_29258, TRIUR3_03784, TRIUR3_34908, TRIUR3_08143, TRIUR3_26921, TRIUR3_34787, TRIUR3_02148, TRIUR3_35228, TRIUR3_14524, TRIUR3_18737, TRIUR3_31554, TRIUR3_12329, TRIUR3_06656, TRIUR3_18748, TRIUR3_21342, TRIUR3_30778, TRIUR3_31799,
TRIUR3_11362, TRIUR3_16432, TRIUR3_10192, TRIUR3_07179, TRIUR3_22977, TRIUR3_10211, TRIUR3_08664, TRIUR3_35050, TRIUR3_04484, TRIUR3_08095, TRIUR3_21392, TRIUR3_03680, TRIUR3_15486, TRIUR3_20496, TRIUR3_25724, TRIUR3_00046, TRIUR3_00747, TRIUR3_03288, TRIUR3_19877, TRIUR3_22293, TRIUR3_00525, TRIUR3_30443, TRIUR3_16275, TRIUR3_33924, TRIUR3_00875,
TRIUR3_31374, TRIUR3_01092, TRIUR3_22089, TRIUR3_07937, TRIUR3_23474, TRIUR3_03800, TRIUR3_19939, TRIUR3_08850, TRIUR3_32727, TRIUR3_26366, TRIUR3_12350, TRIUR3_22908, TRIUR3_06349, TRIUR3_02641, TRIUR3_31801, TRIUR3_30901, TRIUR3_09600, TRIUR3_16081, TRIUR3_11199, TRIUR3_02769, TRIUR3_28722, TRIUR3_04127, TRIUR3_31235, TRIUR3_01869, TRIUR3_24535,
TRIUR3_25902, TRIUR3_17552, TRIUR3_28701, TRIUR3_20251, TRIUR3_20368, TRIUR3_03731, EPlTURG00000000952, TRIUR3_24483, TRIUR3_34167, TRIUR3_27309, TRIUR3_06511, TRIUR3_09759, TRIUR3_13206, TRIUR3_22894, TRIUR3_31883, TRIUR3_04239, TRIUR3_32316, TRIUR3_09522, TRIUR3_26732, TRIUR3_03969, TRIUR3_09374, TRIUR3_13822, TRIUR3_17355, TRIUR3_09490, TRIUR3_05174,
TRIUR3_18666, TRIUR3_30035, TRIUR3_32746, TRIUR3_28362, TRIUR3_22830, TRIUR3_08080, TRIUR3_34021, TRIUR3_25679, TRIUR3_25796, TRIUR3_24584, TRIUR3_21275, TRIUR3_21744, TRIUR3_31796, TRIUR3_11956, TRIUR3_09922, TRIUR3_12989, TRIUR3_09830, TRIUR3_22485, TRIUR3_12676, TRIUR3_12626, TRIUR3_17983, TRIUR3_10929, TRIUR3_26973, TRIUR3_08805, TRIUR3_19535,
TRIUR3_06388, TRIUR3_28997, TRIUR3_33665, TRIUR3_25223, TRIUR3_15455, TRIUR3_29884, TRIUR3_28766, TRIUR3_10212, TRIUR3_00541, TRIUR3_33698, TRIUR3_25049, TRIUR3_08946, TRIUR3_11868, TRIUR3_17893, TRIUR3_20979, TRIUR3_04272, TRIUR3_31773, TRIUR3_24411, TRIUR3_00969, TRIUR3_26782, TRIUR3_12645, TRIUR3_17301, TRIUR3_15599, TRIUR3_35025, TRIUR3_01394,
TRIUR3_21450, TRIUR3_09429, TRIUR3_13903, TRIUR3_14748, TRIUR3_16257, TRIUR3_19899, TRIUR3_18315, TRIUR3_02074, TRIUR3_14313, TRIUR3_20495, TRIUR3_26628, TRIUR3_34938, TRIUR3_11471, TRIUR3_22327, TRIUR3_01046, TRIUR3_26240, TRIUR3_11959, TRIUR3_28829, TRIUR3_24621, TRIUR3_06986, TRIUR3_02041, TRIUR3_20234, TRIUR3_05697, TRIUR3_32990, TRIUR3_14931,
TRIUR3_05905, TRIUR3_17943, TRIUR3_08515, TRIUR3_26823, TRIUR3_27826, TRIUR3_03993, TRIUR3_08531, TRIUR3_24788, TRIUR3_20054, TRIUR3_09802, TRIUR3_02127, TRIUR3_11984, TRIUR3_00841, TRIUR3_31826, TRIUR3_05433, TRIUR3_21996, TRIUR3_17051, TRIUR3_02082, TRIUR3_25138, TRIUR3_12589, TRIUR3_26468, TRIUR3_08424, TRIUR3_13726, TRIUR3_09901, TRIUR3_03233,
TRIUR3_26416, TRIUR3_15435, TRIUR3_22211, TRIUR3_09062, TRIUR3_24592, TRIUR3_14198, TRIUR3_10327, TRIUR3_20326, TRIUR3_08958, TRIUR3_01355, TRIUR3_04371, TRIUR3_20953, TRIUR3_17620, TRIUR3_02522, TRIUR3_06351, TRIUR3_27207, TRIUR3_21073, TRIUR3_32563, TRIUR3_21568, TRIUR3_12764, TRIUR3_30164, TRIUR3_24509, TRIUR3_10066, TRIUR3_06737, TRIUR3_12200,
TRIUR3_33955, TRIUR3_33191, TRIUR3_22631, TRIUR3_18587, TRIUR3_30357, TRIUR3_25189, TRIUR3_21812, TRIUR3_01097, TRIUR3_05603, TRIUR3_28697, TRIUR3_22867, TRIUR3_23376, TRIUR3_04915, TRIUR3_25747, TRIUR3_11375, TRIUR3_22853, TRIUR3_21353, TRIUR3_32398, TRIUR3_12271, TRIUR3_08560, TRIUR3_15668, TRIUR3_21335, TRIUR3_28311, TRIUR3_01817, TRIUR3_17737,
TRIUR3_26744, TRIUR3_27784, EPlTURG00000001325, TRIUR3_20754, TRIUR3_33699, TRIUR3_27563, TRIUR3_33589, TRIUR3_17026, TRIUR3_04131, TRIUR3_28528, TRIUR3_09319, TRIUR3_08770, TRIUR3_34796, TRIUR3_29856, TRIUR3_22896, TRIUR3_19631, TRIUR3_32935, TRIUR3_16446, TRIUR3_18006, TRIUR3_28647, TRIUR3_05126, TRIUR3_04872, TRIUR3_19093, TRIUR3_27929, TRIUR3_30135,
TRIUR3_14106, TRIUR3_10911, TRIUR3_08563, TRIUR3_18464, TRIUR3_28056, TRIUR3_24636, TRIUR3_14609, TRIUR3_20527, TRIUR3_16922, TRIUR3_23207, TRIUR3_07245, TRIUR3_23568, TRIUR3_34451, TRIUR3_20786, TRIUR3_07150, TRIUR3_22559, TRIUR3_09032, TRIUR3_19333, TRIUR3_09836, TRIUR3_14041, TRIUR3_18659, TRIUR3_25990, TRIUR3_08886, TRIUR3_06606, TRIUR3_33254,
TRIUR3_21635, TRIUR3_11018, TRIUR3_21991, TRIUR3_24454, TRIUR3_34863, TRIUR3_22032, TRIUR3_04553, TRIUR3_33967, TRIUR3_30182, TRIUR3_29273, TRIUR3_31685, TRIUR3_15974, TRIUR3_29979, TRIUR3_23840, TRIUR3_28343, TRIUR3_31319, TRIUR3_27433, TRIUR3_32821, TRIUR3_34558, TRIUR3_15535, TRIUR3_14560, TRIUR3_20372, TRIUR3_26064, TRIUR3_08402, TRIUR3_00632,
TRIUR3_23119, TRIUR3_21213, TRIUR3_24500, TRIUR3_18655, TRIUR3_35468, TRIUR3_11654, TRIUR3_21630, TRIUR3_03805, TRIUR3_04153, TRIUR3_17598, TRIUR3_17847, TRIUR3_35032, TRIUR3_33440, TRIUR3_33347, TRIUR3_26892, TRIUR3_25553, TRIUR3_10102, TRIUR3_12617, TRIUR3_04456, TRIUR3_27822, TRIUR3_08581, TRIUR3_04965, TRIUR3_27345, TRIUR3_27607, TRIUR3_03395,
TRIUR3_35367, TRIUR3_27302, TRIUR3_18498, TRIUR3_27273, TRIUR3_08873, TRIUR3_21963, TRIUR3_28510, TRIUR3_01085, TRIUR3_19805, TRIUR3_31241, TRIUR3_22817, TRIUR3_21254, TRIUR3_01691, TRIUR3_06657, TRIUR3_28212, TRIUR3_09402, TRIUR3_15129, TRIUR3_15410, TRIUR3_28685, TRIUR3_17705, TRIUR3_17397, TRIUR3_21733, TRIUR3_07068, TRIUR3_32008, TRIUR3_30156,
TRIUR3_10157, TRIUR3_21813, TRIUR3_07124, TRIUR3_05587, TRIUR3_05040, TRIUR3_03979, TRIUR3_00257, TRIUR3_13152, TRIUR3_20945, TRIUR3_25772, TRIUR3_25908, TRIUR3_16466, TRIUR3_20634, TRIUR3_04075, TRIUR3_01258, TRIUR3_20440, TRIUR3_03560, TRIUR3_21578, TRIUR3_11267, TRIUR3_28712, TRIUR3_22165, TRIUR3_13049, TRIUR3_32216, TRIUR3_16428, TRIUR3_12485,
TRIUR3_29635, TRIUR3_08186, TRIUR3_08833, TRIUR3_00427, TRIUR3_25282, TRIUR3_22618, TRIUR3_04355, TRIUR3_28792, TRIUR3_17547, TRIUR3_32750, TRIUR3_26491, TRIUR3_32670, TRIUR3_05730, TRIUR3_10775, TRIUR3_27564, TRIUR3_03462, TRIUR3_32915, TRIUR3_12446, TRIUR3_11328, TRIUR3_05006, TRIUR3_27112, TRIUR3_15665, TRIUR3_03454, TRIUR3_28726, TRIUR3_16863,
TRIUR3_01157, TRIUR3_33554, TRIUR3_04307, TRIUR3_05282, TRIUR3_01220, TRIUR3_32428, TRIUR3_32443, TRIUR3_01729, TRIUR3_01155, TRIUR3_20283, TRIUR3_29099, TRIUR3_10047, TRIUR3_18662, TRIUR3_12747, TRIUR3_04506, TRIUR3_23047, TRIUR3_26520, TRIUR3_24064, TRIUR3_26664, TRIUR3_02511, TRIUR3_18395, TRIUR3_29111, TRIUR3_23513, TRIUR3_06449, TRIUR3_18218,
TRIUR3_14599, TRIUR3_25192, TRIUR3_11350, TRIUR3_18812, TRIUR3_31774, TRIUR3_11312, TRIUR3_32660, TRIUR3_27028, TRIUR3_34653, TRIUR3_19362, TRIUR3_23155, TRIUR3_13082, TRIUR3_19014, TRIUR3_12224, TRIUR3_19487, TRIUR3_07509, TRIUR3_26338, TRIUR3_07872, TRIUR3_26363, TRIUR3_08832, TRIUR3_12014, TRIUR3_23588, TRIUR3_28001, TRIUR3_30930, TRIUR3_15553,
TRIUR3_31851, TRIUR3_26608, TRIUR3_09727, TRIUR3_09321, TRIUR3_26884, TRIUR3_03446, TRIUR3_23409, TRIUR3_32855, TRIUR3_29239, TRIUR3_23240, TRIUR3_02818, TRIUR3_27406, TRIUR3_34200, TRIUR3_32739, TRIUR3_23348, TRIUR3_20955, TRIUR3_01050, TRIUR3_26271, TRIUR3_12361, TRIUR3_20656, TRIUR3_14411, TRIUR3_28507, TRIUR3_04936, TRIUR3_08527, TRIUR3_00500,
EPlTURG00000001984, TRIUR3_01794, TRIUR3_04174, TRIUR3_02898, TRIUR3_21959, TRIUR3_29674, TRIUR3_09848, TRIUR3_30227, TRIUR3_27078, TRIUR3_15581, TRIUR3_21964, TRIUR3_27611, TRIUR3_07561, TRIUR3_18661, TRIUR3_26647, TRIUR3_13939, TRIUR3_15539, TRIUR3_06286, TRIUR3_05328, TRIUR3_28904, TRIUR3_14803, TRIUR3_26404, TRIUR3_26184, TRIUR3_30635, TRIUR3_31312,
TRIUR3_34605, TRIUR3_21840, TRIUR3_06163, TRIUR3_03077, TRIUR3_32738, TRIUR3_05425, TRIUR3_32347, TRIUR3_07881, TRIUR3_04078, TRIUR3_13105, TRIUR3_01840, TRIUR3_11548, TRIUR3_21272, TRIUR3_33310, TRIUR3_27378, TRIUR3_13723, TRIUR3_04304, TRIUR3_01664, TRIUR3_01528, TRIUR3_07753, TRIUR3_03029, TRIUR3_28601, TRIUR3_06758, TRIUR3_24488, TRIUR3_17466,
TRIUR3_25330, TRIUR3_03575, TRIUR3_02926, TRIUR3_03913, TRIUR3_10136, TRIUR3_03297, TRIUR3_17421, TRIUR3_30597, TRIUR3_05626, TRIUR3_06652, TRIUR3_25364, TRIUR3_14147, TRIUR3_30697, TRIUR3_07609, TRIUR3_16345, TRIUR3_15517, TRIUR3_27311, TRIUR3_26140, TRIUR3_31032, TRIUR3_35018, TRIUR3_07541, TRIUR3_06952, TRIUR3_32923, TRIUR3_30348, TRIUR3_09981,
TRIUR3_09182, TRIUR3_34575, TRIUR3_29697, TRIUR3_09578, TRIUR3_18454, TRIUR3_03335, TRIUR3_11829, TRIUR3_25055, TRIUR3_13367, TRIUR3_05787, TRIUR3_17491, TRIUR3_18273, TRIUR3_34235, TRIUR3_20938, TRIUR3_16152, TRIUR3_11603, TRIUR3_28191, TRIUR3_07458, TRIUR3_19562, TRIUR3_06865, TRIUR3_29852, TRIUR3_20776, TRIUR3_04861, TRIUR3_32797, TRIUR3_35261,
TRIUR3_10824, TRIUR3_01657, TRIUR3_12164, TRIUR3_01043, TRIUR3_02945, TRIUR3_19716, TRIUR3_22042, TRIUR3_13648, TRIUR3_26144, TRIUR3_29713, TRIUR3_35328, TRIUR3_20758, TRIUR3_05932, TRIUR3_23892, TRIUR3_30480, TRIUR3_28939, TRIUR3_14406, TRIUR3_04983, TRIUR3_11186, TRIUR3_05436, TRIUR3_08373, TRIUR3_17855, TRIUR3_14846, TRIUR3_07527, TRIUR3_05685,
TRIUR3_19530, TRIUR3_03347, TRIUR3_23005, TRIUR3_30025, EPlTURG00000000517, TRIUR3_31844, TRIUR3_13030, TRIUR3_25923, TRIUR3_30192, TRIUR3_22278, TRIUR3_07109, TRIUR3_29511, TRIUR3_26592, TRIUR3_22453, TRIUR3_33039, TRIUR3_07926, TRIUR3_12858, TRIUR3_16320, TRIUR3_15768, TRIUR3_09023, TRIUR3_06157, TRIUR3_01606, TRIUR3_31857, TRIUR3_09367, TRIUR3_08922,
TRIUR3_06621, TRIUR3_20861, TRIUR3_06936, TRIUR3_06775, TRIUR3_14137, TRIUR3_29403, TRIUR3_06851, TRIUR3_03167, TRIUR3_09691, TRIUR3_26182, TRIUR3_08017, TRIUR3_07444, TRIUR3_12605, TRIUR3_17472, TRIUR3_18132, TRIUR3_19463, TRIUR3_06811, TRIUR3_01009, TRIUR3_10510, TRIUR3_27209, TRIUR3_28798, TRIUR3_24883, TRIUR3_00669, TRIUR3_09171, TRIUR3_27483,
TRIUR3_05591, TRIUR3_13686, TRIUR3_33196, TRIUR3_09088, TRIUR3_17372, TRIUR3_04206, TRIUR3_23800, EPlTURG00000000193, TRIUR3_01787, TRIUR3_15155, TRIUR3_23308, TRIUR3_31421, TRIUR3_23050, TRIUR3_26635, TRIUR3_30668, TRIUR3_25685, TRIUR3_08240, TRIUR3_14793, TRIUR3_19063, TRIUR3_32622, TRIUR3_32600, TRIUR3_09203, TRIUR3_15512, TRIUR3_23776, TRIUR3_08844,
TRIUR3_17489, TRIUR3_17738, TRIUR3_10975, TRIUR3_23657, TRIUR3_30387, TRIUR3_19415, TRIUR3_21907, TRIUR3_18354, TRIUR3_11864, TRIUR3_18197, TRIUR3_14871, TRIUR3_11715, TRIUR3_02987, TRIUR3_26035, TRIUR3_15411, TRIUR3_22891, TRIUR3_19851, TRIUR3_15889, TRIUR3_24355, TRIUR3_25107, TRIUR3_09625, TRIUR3_09117, TRIUR3_32248, TRIUR3_10491, TRIUR3_08639,
TRIUR3_17810, TRIUR3_30108, TRIUR3_25711, TRIUR3_08736, TRIUR3_08995, TRIUR3_21074, TRIUR3_15537, TRIUR3_21888, TRIUR3_13627, TRIUR3_08962, TRIUR3_22858, TRIUR3_24220, TRIUR3_02739, TRIUR3_32271, TRIUR3_01948, TRIUR3_02838, TRIUR3_22704, TRIUR3_14544, TRIUR3_21097, TRIUR3_18869, TRIUR3_08238, TRIUR3_19044, TRIUR3_01501, TRIUR3_01577, TRIUR3_09386,
TRIUR3_19249, TRIUR3_01003, TRIUR3_10346, TRIUR3_35284, TRIUR3_17048, TRIUR3_27042, TRIUR3_32192, TRIUR3_13544, TRIUR3_05512, TRIUR3_11631, TRIUR3_15464, TRIUR3_01431, TRIUR3_23997, TRIUR3_22582, TRIUR3_31785, TRIUR3_27194, TRIUR3_03492, TRIUR3_12407, TRIUR3_03543, TRIUR3_03934, TRIUR3_34695, TRIUR3_18718, TRIUR3_12221, TRIUR3_19446, TRIUR3_25850,
TRIUR3_03823, TRIUR3_31202, TRIUR3_06095, TRIUR3_29480, TRIUR3_04137, TRIUR3_16673, TRIUR3_34254, EPlTURG00000001807, TRIUR3_14208, TRIUR3_23704, TRIUR3_03062, TRIUR3_12792, TRIUR3_19382, TRIUR3_14039, TRIUR3_18985, TRIUR3_18478, TRIUR3_20515, TRIUR3_08999, TRIUR3_22518, TRIUR3_25090, TRIUR3_01529, TRIUR3_21237, TRIUR3_18621, TRIUR3_04065, TRIUR3_29063,
TRIUR3_12338, TRIUR3_31250, TRIUR3_16302, TRIUR3_28301, TRIUR3_16394, TRIUR3_13405, TRIUR3_15438, TRIUR3_21546, TRIUR3_33770, TRIUR3_08418, TRIUR3_12579, TRIUR3_33117, TRIUR3_33176, TRIUR3_29553, TRIUR3_14070, TRIUR3_02991, TRIUR3_20256, TRIUR3_32603, TRIUR3_11597, TRIUR3_07477, TRIUR3_35015, TRIUR3_09820, TRIUR3_10264, TRIUR3_32789, TRIUR3_12079,
TRIUR3_03698, TRIUR3_17290, TRIUR3_29879, TRIUR3_11131, TRIUR3_08959, TRIUR3_22201, TRIUR3_29154, TRIUR3_11139, TRIUR3_21259, TRIUR3_34399, TRIUR3_24115, TRIUR3_35121, TRIUR3_07074, TRIUR3_33142, TRIUR3_22615, TRIUR3_24662, TRIUR3_02972, TRIUR3_33109, TRIUR3_12628, TRIUR3_20726, TRIUR3_20919, TRIUR3_12790, TRIUR3_26583, TRIUR3_34536, TRIUR3_27869,
TRIUR3_20007, TRIUR3_24994, TRIUR3_15254, TRIUR3_30756, TRIUR3_04905, TRIUR3_28278, TRIUR3_06299, TRIUR3_13566, TRIUR3_17311, TRIUR3_00442, TRIUR3_02730, TRIUR3_03661, TRIUR3_22264, TRIUR3_02077, TRIUR3_30434, TRIUR3_19714, TRIUR3_34086, TRIUR3_00748, TRIUR3_26066, TRIUR3_02440, TRIUR3_17881, TRIUR3_06518, TRIUR3_14143, TRIUR3_24073, TRIUR3_20335,
TRIUR3_35110, TRIUR3_15634, TRIUR3_00477, TRIUR3_00450, TRIUR3_15459, TRIUR3_16181, TRIUR3_35453, TRIUR3_04786, TRIUR3_34467, TRIUR3_17611, TRIUR3_32909, TRIUR3_16675, TRIUR3_06820, TRIUR3_17272, TRIUR3_27365, TRIUR3_25830, TRIUR3_01846, TRIUR3_30948, TRIUR3_15586, TRIUR3_20882, TRIUR3_19857, TRIUR3_03614, TRIUR3_17335, TRIUR3_32561, TRIUR3_12031,
TRIUR3_13365, TRIUR3_35083, TRIUR3_15223, TRIUR3_22303, TRIUR3_06806, TRIUR3_25024, TRIUR3_14712, TRIUR3_16253, TRIUR3_14385, TRIUR3_28347, TRIUR3_11386, TRIUR3_25078, TRIUR3_16701, TRIUR3_35374, TRIUR3_08803, TRIUR3_35187, TRIUR3_03860, TRIUR3_25181, TRIUR3_12355, TRIUR3_30160, TRIUR3_20794, TRIUR3_21454, TRIUR3_25116, TRIUR3_06679, TRIUR3_11906,
TRIUR3_24839, TRIUR3_00206, TRIUR3_26595, TRIUR3_31747, TRIUR3_16096, TRIUR3_07172, TRIUR3_11780, TRIUR3_10641, TRIUR3_33269, TRIUR3_30481, TRIUR3_10332, TRIUR3_28494, TRIUR3_21478, TRIUR3_23312, TRIUR3_11397, TRIUR3_06828, TRIUR3_12720, TRIUR3_05716, TRIUR3_08723, TRIUR3_29470, TRIUR3_32104, TRIUR3_18796, TRIUR3_00878, TRIUR3_10370, TRIUR3_05800,
TRIUR3_32488, TRIUR3_19950, TRIUR3_27827, TRIUR3_12694, TRIUR3_32092, TRIUR3_34508, TRIUR3_01889, TRIUR3_24748, TRIUR3_20551, TRIUR3_22871, TRIUR3_13286, TRIUR3_11745, TRIUR3_01077, TRIUR3_12455, TRIUR3_21402, TRIUR3_21228, TRIUR3_03181, TRIUR3_18640, TRIUR3_34903, TRIUR3_17512, TRIUR3_22205, TRIUR3_26284, TRIUR3_28388, TRIUR3_33319, TRIUR3_05263,
TRIUR3_09960, TRIUR3_33785, TRIUR3_16520, TRIUR3_01534, TRIUR3_04680, TRIUR3_12654, TRIUR3_34968, TRIUR3_08746, TRIUR3_06496, TRIUR3_10943, TRIUR3_29275, TRIUR3_11604, TRIUR3_10955, TRIUR3_18829, TRIUR3_08603, TRIUR3_34766, TRIUR3_02757, TRIUR3_09527, TRIUR3_28137, TRIUR3_08818, TRIUR3_31738, TRIUR3_17480, TRIUR3_34668, TRIUR3_21532, TRIUR3_08433,
TRIUR3_11785, TRIUR3_16999, TRIUR3_32111, TRIUR3_11055, TRIUR3_03146, TRIUR3_30496, TRIUR3_04858, TRIUR3_30030, TRIUR3_28578, TRIUR3_22139, TRIUR3_21338, TRIUR3_15687, TRIUR3_06724, TRIUR3_16643, TRIUR3_22063, TRIUR3_07811, TRIUR3_00476, TRIUR3_07922, TRIUR3_33454, TRIUR3_26636, TRIUR3_18783, TRIUR3_01512, TRIUR3_10440, TRIUR3_13761, TRIUR3_10189,
TRIUR3_03579, TRIUR3_13934, TRIUR3_02647, TRIUR3_02451, TRIUR3_04122, TRIUR3_33784, TRIUR3_26171, TRIUR3_06437, TRIUR3_26036, TRIUR3_11686, TRIUR3_24913, TRIUR3_34381, TRIUR3_33453, TRIUR3_13783, TRIUR3_00784, TRIUR3_31325, TRIUR3_22171, TRIUR3_05321, TRIUR3_05491, TRIUR3_02207, TRIUR3_04235, TRIUR3_25671, TRIUR3_33148, TRIUR3_12999, TRIUR3_29555,
TRIUR3_24312, TRIUR3_31276, TRIUR3_27985, TRIUR3_09778, TRIUR3_32567, TRIUR3_22769, TRIUR3_09096, TRIUR3_28927, TRIUR3_21258, TRIUR3_11784, TRIUR3_33446, TRIUR3_07227, TRIUR3_04876, TRIUR3_34895, TRIUR3_08562, TRIUR3_19449, TRIUR3_22088, TRIUR3_27465, TRIUR3_11081, TRIUR3_26501, TRIUR3_24904, TRIUR3_16074, TRIUR3_18554, TRIUR3_13198, TRIUR3_12862,
TRIUR3_26391, TRIUR3_08642, TRIUR3_12494, TRIUR3_19149, TRIUR3_12418, TRIUR3_33460, TRIUR3_02942, TRIUR3_13678, TRIUR3_26777, TRIUR3_30126, TRIUR3_12436, TRIUR3_21120, TRIUR3_27441, TRIUR3_25361, TRIUR3_19429, TRIUR3_25462, TRIUR3_18493, TRIUR3_14866, TRIUR3_28209, TRIUR3_06502, TRIUR3_20895, TRIUR3_31240, EPlTURG00000001094, TRIUR3_14049, TRIUR3_09829,
TRIUR3_35446, TRIUR3_22753, TRIUR3_23765, TRIUR3_14234, TRIUR3_07422, TRIUR3_23721, TRIUR3_17500, TRIUR3_13328, TRIUR3_32069, TRIUR3_35293, EPlTURG00000001952, TRIUR3_06628, TRIUR3_02110, TRIUR3_23624, TRIUR3_31770, TRIUR3_33890, TRIUR3_23247, TRIUR3_13506, TRIUR3_10373, TRIUR3_17400, TRIUR3_34281, TRIUR3_00557, TRIUR3_12733, TRIUR3_22308, TRIUR3_17524,
TRIUR3_10271, TRIUR3_28644, TRIUR3_01414, TRIUR3_17139, TRIUR3_30276, TRIUR3_29136, TRIUR3_18413, TRIUR3_25263, TRIUR3_14554, TRIUR3_06709, TRIUR3_23596, TRIUR3_32038, TRIUR3_12346, TRIUR3_21714, TRIUR3_26787, TRIUR3_11411, TRIUR3_27770, TRIUR3_17768, TRIUR3_24943, TRIUR3_05074, TRIUR3_05413, TRIUR3_08479, TRIUR3_04925, TRIUR3_10653, TRIUR3_05175,
TRIUR3_26925, TRIUR3_16371, TRIUR3_29175, TRIUR3_01179, TRIUR3_33398, TRIUR3_03257, TRIUR3_22111, TRIUR3_24872, TRIUR3_04208, TRIUR3_10928, TRIUR3_17988, TRIUR3_08052, TRIUR3_22909, TRIUR3_14686, TRIUR3_33525, TRIUR3_01932, TRIUR3_03057, TRIUR3_28944, TRIUR3_25868, TRIUR3_28505, TRIUR3_22404, TRIUR3_04195, TRIUR3_14899, TRIUR3_24900, TRIUR3_10876,
TRIUR3_00676, TRIUR3_09618, TRIUR3_33057, TRIUR3_13762, TRIUR3_18980, TRIUR3_20069, TRIUR3_13691, TRIUR3_05753, TRIUR3_05633, TRIUR3_08275, TRIUR3_23632, TRIUR3_29736, TRIUR3_23629, TRIUR3_21176, TRIUR3_09532, TRIUR3_24720, TRIUR3_26588, TRIUR3_02367, TRIUR3_10384, TRIUR3_20526, TRIUR3_04515, TRIUR3_24765, TRIUR3_10439, TRIUR3_30962, TRIUR3_35402,
TRIUR3_22291, TRIUR3_09529, TRIUR3_23227, TRIUR3_06907, TRIUR3_15470, TRIUR3_32943, TRIUR3_32580, TRIUR3_03329, TRIUR3_13992, TRIUR3_08432, TRIUR3_22514, TRIUR3_34525, TRIUR3_21585, TRIUR3_25092, TRIUR3_34609, TRIUR3_25726, TRIUR3_18234, TRIUR3_03353, TRIUR3_29354, TRIUR3_05893, TRIUR3_13684, TRIUR3_16249, TRIUR3_14814, TRIUR3_23523, TRIUR3_32708,
TRIUR3_06533, TRIUR3_12928, TRIUR3_27145, TRIUR3_08491, TRIUR3_23747, TRIUR3_03927, TRIUR3_15776, TRIUR3_22507, TRIUR3_25514, TRIUR3_32874, TRIUR3_03326, TRIUR3_33073, TRIUR3_17544, TRIUR3_08730, TRIUR3_05762, TRIUR3_12040, TRIUR3_22885, TRIUR3_01451, TRIUR3_08358, TRIUR3_09162, TRIUR3_11577, TRIUR3_00917, TRIUR3_23601, TRIUR3_28326, TRIUR3_25630,
TRIUR3_16210, TRIUR3_20318, TRIUR3_34405, TRIUR3_33245, TRIUR3_04260, TRIUR3_34290, TRIUR3_23794, TRIUR3_07026, EPlTURG00000000640, TRIUR3_07717, TRIUR3_14094, TRIUR3_10285, TRIUR3_19801, TRIUR3_00805, TRIUR3_30549, TRIUR3_33140, TRIUR3_14202, TRIUR3_17561, TRIUR3_05878, TRIUR3_19239, TRIUR3_24990, TRIUR3_11884, TRIUR3_22028, TRIUR3_18041, TRIUR3_23658,
TRIUR3_12829, TRIUR3_17866, TRIUR3_22945, TRIUR3_24097, TRIUR3_19864, TRIUR3_26032, TRIUR3_07317, TRIUR3_18001, TRIUR3_18387, TRIUR3_06765, TRIUR3_00815, TRIUR3_07147, TRIUR3_12991, TRIUR3_15794, TRIUR3_04034, TRIUR3_25093, TRIUR3_11329, TRIUR3_25303, TRIUR3_29381, TRIUR3_30073, TRIUR3_17787, TRIUR3_13941, TRIUR3_12574, TRIUR3_12246, TRIUR3_02379,
TRIUR3_07887, TRIUR3_34773, TRIUR3_12372, TRIUR3_30249, TRIUR3_26362, TRIUR3_01785, TRIUR3_24143, TRIUR3_09427, TRIUR3_03781, TRIUR3_08836, TRIUR3_22892, TRIUR3_30382, TRIUR3_33988, TRIUR3_04547, TRIUR3_29041, TRIUR3_16313, TRIUR3_14354, TRIUR3_27288, EPlTURG00000001140, TRIUR3_08611, TRIUR3_29565, TRIUR3_10760, TRIUR3_10744, TRIUR3_10507, TRIUR3_13354,
TRIUR3_00544, TRIUR3_02886, TRIUR3_33284, TRIUR3_13613, TRIUR3_00313, TRIUR3_30966, TRIUR3_05060, TRIUR3_03717, TRIUR3_06062, TRIUR3_16364, TRIUR3_18121, TRIUR3_10397, TRIUR3_21053, TRIUR3_24029, TRIUR3_24467, TRIUR3_22883, TRIUR3_02856, TRIUR3_04906, TRIUR3_29496, TRIUR3_26960, TRIUR3_25783, TRIUR3_13028, TRIUR3_25148, TRIUR3_21550, TRIUR3_30051,
TRIUR3_26440, TRIUR3_10399, TRIUR3_29965, TRIUR3_09009, TRIUR3_30832, TRIUR3_21753, TRIUR3_14503, TRIUR3_16012, TRIUR3_29088, TRIUR3_10096, TRIUR3_32020, TRIUR3_34589, TRIUR3_07554, TRIUR3_35070, TRIUR3_15841, TRIUR3_21229, TRIUR3_07069, TRIUR3_07550, TRIUR3_02484, TRIUR3_14355, TRIUR3_30358, TRIUR3_21161, TRIUR3_16442, TRIUR3_22957, TRIUR3_30315,
TRIUR3_24845, TRIUR3_19123, TRIUR3_09942, TRIUR3_17526, TRIUR3_12452, TRIUR3_11584, TRIUR3_18751, TRIUR3_11368, TRIUR3_27716, TRIUR3_14963, TRIUR3_09453, TRIUR3_19753, TRIUR3_20586, TRIUR3_00819, TRIUR3_28244, EPlTURG00000000938, TRIUR3_22133, TRIUR3_14819, TRIUR3_26677, TRIUR3_05467, TRIUR3_12780, TRIUR3_30944, TRIUR3_08260, TRIUR3_32324, TRIUR3_31950,
TRIUR3_12639, TRIUR3_05292, TRIUR3_29324, TRIUR3_26687, TRIUR3_08014, TRIUR3_28704, TRIUR3_35442, TRIUR3_05522, TRIUR3_21004, EPlTURG00000002258, TRIUR3_10069, TRIUR3_33858, TRIUR3_12905, TRIUR3_32886, TRIUR3_31098, TRIUR3_00498, TRIUR3_18740, TRIUR3_24895, TRIUR3_22367, TRIUR3_24573, TRIUR3_01920, TRIUR3_06989, TRIUR3_01049, TRIUR3_18297, TRIUR3_10777,
TRIUR3_01525, TRIUR3_05115, TRIUR3_02968, TRIUR3_16508, TRIUR3_31213, TRIUR3_12398, TRIUR3_24268, TRIUR3_29721, TRIUR3_15235, TRIUR3_06696, TRIUR3_07356, TRIUR3_11687, TRIUR3_11440, TRIUR3_33119, TRIUR3_25325, TRIUR3_07432, TRIUR3_06671, TRIUR3_34821, TRIUR3_07981, TRIUR3_18427, TRIUR3_25503, TRIUR3_32674, TRIUR3_22039, TRIUR3_22036, TRIUR3_30737,
TRIUR3_05808, TRIUR3_11150, TRIUR3_08447, TRIUR3_25216, TRIUR3_08091, TRIUR3_29684, TRIUR3_32527, TRIUR3_17947, TRIUR3_30911, TRIUR3_07032, TRIUR3_27571, TRIUR3_11799, TRIUR3_11733, TRIUR3_09174, TRIUR3_09545, TRIUR3_26896, TRIUR3_03500, TRIUR3_11892, TRIUR3_13525, TRIUR3_34761, TRIUR3_12141, EPlTURG00000002510, TRIUR3_08019, TRIUR3_00189, TRIUR3_21994,
TRIUR3_24035, TRIUR3_09665, TRIUR3_21941, TRIUR3_35037, TRIUR3_10154, TRIUR3_05141, TRIUR3_31108, TRIUR3_18854, TRIUR3_03230, TRIUR3_06845, TRIUR3_13235, TRIUR3_00848, TRIUR3_18360, TRIUR3_26870, TRIUR3_22057, TRIUR3_12634, TRIUR3_16781, TRIUR3_05017, TRIUR3_27216, TRIUR3_12158, TRIUR3_19156, TRIUR3_11279, TRIUR3_22257, TRIUR3_23014, TRIUR3_11969,
TRIUR3_29049, TRIUR3_24771, TRIUR3_25804, TRIUR3_07868, TRIUR3_15860, TRIUR3_05405, TRIUR3_22791, TRIUR3_09706, TRIUR3_06861, TRIUR3_15593, TRIUR3_10104, TRIUR3_18746, TRIUR3_10621, TRIUR3_11341, TRIUR3_11552, TRIUR3_19316, TRIUR3_04108, TRIUR3_33419, TRIUR3_11077, TRIUR3_34447, TRIUR3_18111, TRIUR3_19810, TRIUR3_01907, TRIUR3_29333, TRIUR3_13143,
TRIUR3_18037, TRIUR3_28459, TRIUR3_33088, TRIUR3_19454, TRIUR3_14717, TRIUR3_01974, TRIUR3_12481, TRIUR3_28216, TRIUR3_18556, TRIUR3_04218, TRIUR3_12475, TRIUR3_16769, TRIUR3_23160, TRIUR3_07580, TRIUR3_18922, TRIUR3_28632, TRIUR3_30956, TRIUR3_16831, TRIUR3_19315, TRIUR3_34578, TRIUR3_00172, TRIUR3_03013, TRIUR3_33533, TRIUR3_26034, TRIUR3_05994,
TRIUR3_00379, TRIUR3_00250, TRIUR3_32922, TRIUR3_32773, TRIUR3_08067, TRIUR3_00825, TRIUR3_04602, TRIUR3_14897, TRIUR3_23891, TRIUR3_25184, TRIUR3_15868, TRIUR3_02786, TRIUR3_09651, TRIUR3_22177, TRIUR3_26423, TRIUR3_24908, TRIUR3_22140, TRIUR3_11739, TRIUR3_10706, TRIUR3_20240, TRIUR3_22135, TRIUR3_30130, TRIUR3_23349, TRIUR3_25577, TRIUR3_27084,
TRIUR3_15204, TRIUR3_31929, TRIUR3_16662, TRIUR3_21318, TRIUR3_31499, TRIUR3_13268, TRIUR3_30261, TRIUR3_32976, TRIUR3_25428, TRIUR3_15906, TRIUR3_09884, TRIUR3_02071, TRIUR3_01973, TRIUR3_10339, TRIUR3_32877, TRIUR3_25749, TRIUR3_31081, TRIUR3_29283, TRIUR3_30283, TRIUR3_32450, TRIUR3_23990, TRIUR3_24508, TRIUR3_26704, TRIUR3_30886, TRIUR3_04978,
TRIUR3_02668, TRIUR3_15725, TRIUR3_17419, TRIUR3_31458, TRIUR3_14731, TRIUR3_21940, TRIUR3_32083, TRIUR3_32523, TRIUR3_19173, TRIUR3_27315, TRIUR3_22696, TRIUR3_15557, TRIUR3_14745, TRIUR3_22199, TRIUR3_19473, TRIUR3_19780, TRIUR3_15004, TRIUR3_21477, TRIUR3_22590, TRIUR3_19997, TRIUR3_16838, TRIUR3_17892, TRIUR3_22384, TRIUR3_29523, TRIUR3_11067,
TRIUR3_24739, TRIUR3_29276, TRIUR3_28547, TRIUR3_29221, TRIUR3_16172, TRIUR3_09776, TRIUR3_21453, TRIUR3_10103, TRIUR3_26706, TRIUR3_04651, TRIUR3_06654, TRIUR3_21250, TRIUR3_07893, TRIUR3_32883, TRIUR3_15638, TRIUR3_04884, TRIUR3_24633, TRIUR3_30953, EPlTURG00000002141, TRIUR3_29158, TRIUR3_15079, TRIUR3_12378, TRIUR3_17205, TRIUR3_33085, TRIUR3_17399,
TRIUR3_31107, TRIUR3_16710, TRIUR3_27031, TRIUR3_05428, TRIUR3_05668, TRIUR3_06792, TRIUR3_01259, TRIUR3_09514, TRIUR3_23643, TRIUR3_05377, TRIUR3_15738, TRIUR3_10873, TRIUR3_21443, TRIUR3_33407, TRIUR3_02734, TRIUR3_05153, TRIUR3_17127, TRIUR3_09280, TRIUR3_01323, TRIUR3_01829, TRIUR3_29920, TRIUR3_23814, TRIUR3_02001, TRIUR3_24970, TRIUR3_12146,
TRIUR3_14483, TRIUR3_25459, TRIUR3_07817, TRIUR3_34093, TRIUR3_04576, TRIUR3_11691, TRIUR3_04388, TRIUR3_07681, TRIUR3_30191, TRIUR3_03949, TRIUR3_28454, TRIUR3_28690, TRIUR3_25676, TRIUR3_19662, TRIUR3_20519, TRIUR3_29313, TRIUR3_25644, TRIUR3_13061, TRIUR3_13429, TRIUR3_01264, TRIUR3_22117, TRIUR3_23421, TRIUR3_03833, EPlTURG00000000039, TRIUR3_25175,
TRIUR3_24711, TRIUR3_17675, TRIUR3_12773, TRIUR3_23874, TRIUR3_11178, TRIUR3_14190, TRIUR3_33664, TRIUR3_00989, TRIUR3_27774, TRIUR3_31936, TRIUR3_09215, TRIUR3_34103, TRIUR3_08033, TRIUR3_17891, TRIUR3_33321, TRIUR3_28855, TRIUR3_30929, TRIUR3_35021, TRIUR3_20494, TRIUR3_20342, TRIUR3_26208, TRIUR3_18594, TRIUR3_22647, TRIUR3_21717, TRIUR3_16871,
TRIUR3_10883, TRIUR3_32279, TRIUR3_26406, TRIUR3_22583, TRIUR3_10402, TRIUR3_04372, TRIUR3_18745, TRIUR3_10884, TRIUR3_07723, TRIUR3_33376, TRIUR3_30851, TRIUR3_09925, TRIUR3_25319, TRIUR3_32151, TRIUR3_18708, TRIUR3_24317, TRIUR3_02513, TRIUR3_26984, TRIUR3_03463, TRIUR3_28238, TRIUR3_00195, TRIUR3_30750, TRIUR3_24254, TRIUR3_21419, TRIUR3_25028,
TRIUR3_23978, TRIUR3_20737, TRIUR3_13057, TRIUR3_19901, TRIUR3_17371, TRIUR3_28825, TRIUR3_12059, TRIUR3_33336, TRIUR3_21614, TRIUR3_31864, TRIUR3_25912, TRIUR3_30042, TRIUR3_03007, TRIUR3_08991, TRIUR3_20946, TRIUR3_29678, TRIUR3_11940, TRIUR3_28337, TRIUR3_34844, TRIUR3_05670, TRIUR3_19380, TRIUR3_32847, TRIUR3_04155, TRIUR3_26875, TRIUR3_16273
